Organism: Setaria viridis
Source: MapMan bin assignment (PLAZA 5.0)

Genes assigned to this bin (1):
- LOC117860839 (pentatricopeptide repeat-containing protein At3g59040)

MapMan bin: RNA processing > organelle machinery > post-transcriptional gene expression regulation > plastidial RNA processing factor (PPR287)
Identifier: 16.11.5.6
Parent bin: RNA processing > organelle machinery > post-transcriptional gene expression regulation
